IMP biosynthesis via de novo pathway in Oceanithermus profundus DSM 14977

Class: Purine metabolism. Proteins placed by automatic annotation (unreviewed entries).

Sub-pathway: 5-amino-1-(5-phospho-D-ribosyl)imidazole-4-carboxamide from 5-amino-1-(5-phospho-D-ribosyl)imidazole-4-carboxylate
Step 1 of 2: phosphoribosylaminoimidazolesuccinocarboxamide synthase (EC 6.3.2.6). Genes: purC (Ocepr_0686, E4U459)
  5-amino-1-(5-phospho-D-ribosyl)imidazole-4-carboxylate + L-aspartate + ATP = (2S)-2-[5-amino-1-(5-phospho-beta-D-ribosyl)imidazole-4-carboxamido]succinate + ADP + phosphate + 2 H(+) [RHEA:22628]
Step 2 of 2: adenylosuccinate lyase (EC 4.3.2.2). Genes: Ocepr_0379 (E4U618)
  N(6)-(1,2-dicarboxyethyl)-AMP = fumarate + AMP [RHEA:16853]
  (2S)-2-[5-amino-1-(5-phospho-beta-D-ribosyl)imidazole-4-carboxamido]succinate = 5-amino-1-(5-phospho-beta-D-ribosyl)imidazole-4-carboxamide + fumarate [RHEA:23920]

Sub-pathway: IMP from 5-formamido-1-(5-phospho-D-ribosyl)imidazole-4-carboxamide
Step 1 of 1: IMP cyclohydrolase (EC 3.5.4.10); phosphoribosylaminoimidazolecarboxamide formyltransferase (EC 2.1.2.3). Genes: purH (Ocepr_0845, E4U887)
  IMP + H2O = 5-formamido-1-(5-phospho-D-ribosyl)imidazole-4-carboxamide [RHEA:18445]
  (6R)-10-formyltetrahydrofolate + 5-amino-1-(5-phospho-beta-D-ribosyl)imidazole-4-carboxamide = 5-formamido-1-(5-phospho-D-ribosyl)imidazole-4-carboxamide + (6S)-5,6,7,8-tetrahydrofolate [RHEA:22192]

Sub-pathway: N(1)-(5-phospho-D-ribosyl)glycinamide from 5-phospho-alpha-D-ribose 1-diphosphate
Step 1 of 2: amidophosphoribosyltransferase (EC 2.4.2.14). Genes: purF (Ocepr_0688, E4U461)
  5-phospho-beta-D-ribosylamine + L-glutamate + diphosphate = 5-phospho-alpha-D-ribose 1-diphosphate + L-glutamine + H2O [RHEA:14905]
Step 2 of 2: phosphoribosylamine--glycine ligase (EC 6.3.4.13). Genes: purD (Ocepr_0689, E4U462)
  5-phospho-beta-D-ribosylamine + glycine + ATP = N(1)-(5-phospho-beta-D-ribosyl)glycinamide + ADP + phosphate + H(+) [RHEA:17453]

Sub-pathway: N(2)-formyl-N(1)-(5-phospho-D-ribosyl)glycinamide from N(1)-(5-phospho-D-ribosyl)glycinamide (10-formyl THF route)
Step 1 of 1: phosphoribosylglycinamide formyltransferase 1 (EC 2.1.2.2). Genes: purN (Ocepr_0691, E4U464)
  N(1)-(5-phospho-beta-D-ribosyl)glycinamide + (6R)-10-formyltetrahydrofolate = N(2)-formyl-N(1)-(5-phospho-beta-D-ribosyl)glycinamide + (6S)-5,6,7,8-tetrahydrofolate + H(+) [RHEA:15053]

Sub-pathway: 5-amino-1-(5-phospho-D-ribosyl)imidazole from N(2)-formyl-N(1)-(5-phospho-D-ribosyl)glycinamide
Step 1 of 2: phosphoribosylformylglycinamidine synthase (EC 6.3.5.3); glutaminase (EC 3.5.1.2). Genes: purL (Ocepr_0685, E4U458)
  N(2)-formyl-N(1)-(5-phospho-beta-D-ribosyl)glycinamide + L-glutamine + ATP + H2O = 2-formamido-N(1)-(5-O-phospho-beta-D-ribosyl)acetamidine + L-glutamate + ADP + phosphate + H(+) [RHEA:17129]
  L-glutamine + H2O = L-glutamate + NH4(+) [RHEA:15889]
Step 2 of 2: phosphoribosylformylglycinamidine cyclo-ligase (EC 6.3.3.1). Genes: purM (Ocepr_0690, E4U463)
  2-formamido-N(1)-(5-O-phospho-beta-D-ribosyl)acetamidine + ATP = 5-amino-1-(5-phospho-beta-D-ribosyl)imidazole + ADP + phosphate + H(+) [RHEA:23032]
